MapMan bin: Coenzyme metabolism > tetrahydrofolate metabolism > pterin biosynthesis
Species: Avicennia marina
Database: MapMan bin assignment (PLAZA 5.0)
Identifier: 7.5.2
Parent bin: Coenzyme metabolism > tetrahydrofolate metabolism
Child terms with annotated genes: Coenzyme metabolism > tetrahydrofolate metabolism > pterin biosynthesis > GTP-cyclohydrolase (GCH1) (1); Coenzyme metabolism > tetrahydrofolate metabolism > pterin biosynthesis > Nudix-type hydrolase (2); Coenzyme metabolism > tetrahydrofolate metabolism > pterin biosynthesis > dihydroneopterin aldolase (2)

Coenzyme metabolism > tetrahydrofolate metabolism > pterin biosynthesis > GTP-cyclohydrolase (GCH1) (1):
- MSTRG.18828

Coenzyme metabolism > tetrahydrofolate metabolism > pterin biosynthesis > Nudix-type hydrolase (2):
MSTRG.13496, MSTRG.7697

Coenzyme metabolism > tetrahydrofolate metabolism > pterin biosynthesis > dihydroneopterin aldolase (2):
MSTRG.10420, MSTRG.26582
